A KEGG organism pathway
Organism: Solanum dulcamara (climbing nightshade) (Eukaryotes > Plants > Eudicots > Nightshade family)
Derived from the reference map by orthology, which does not show that the pathway is active here.

[Genes]
  129899107: transcription initiation factor IIA large subunit-like isoform X1 [K03122]
  129880509: transcription initiation factor IIA subunit 2 [K03123]
  129876356: transcription initiation factor IIB-2-like isoform X1 [K03124]
  129876465: transcription initiation factor IIB-2-like isoform X1 [K03124]
  129877458: transcription initiation factor IIB-2 isoform X1 [K03124]
  129874166: plant-specific TFIIB-related protein 1 [K03124]
  129887456: TATA-box-binding protein isoform X1 [K03120]
  129891641: transcription initiation factor TFIID subunit 1 isoform X1 [K03125; EC 2.3.1.48, 2.7.11.1]
  129896178: transcription initiation factor TFIID subunit 2 isoform X1 [K03128]
  129904027: transcription initiation factor TFIID subunit 7 [K03132]
  129882025: transcription initiation factor TFIID subunit 8 [K14649]
  129873557: transcription initiation factor TFIID subunit 8-like [K14649]
  129882523: transcription initiation factor TFIID subunit 10 [K03134]
  129901458: transcription initiation factor TFIID subunit 5 isoform X1 [K03130]
  129902513: transcription initiation factor TFIID subunit 4b-like isoform X1 [K03129]
  129899100: transcription initiation factor TFIID subunit 12b-like [K03126]
  129882135: transcription initiation factor TFIID subunit 12 [K03126]
  129894291: transcription initiation factor TFIID subunit 12b-like [K03126]
  129876959: transcription initiation factor TFIID subunit 6-like [K03131]
  129891145: transcription initiation factor TFIID subunit 6-like [K03131]
  129871387: transcription initiation factor TFIID subunit 9 [K03133]
  129880036: transcription initiation factor TFIID subunit 11-like isoform X1 [K03135]
  129871056: transcription initiation factor TFIID subunit 11-like [K03135]
  129874329: transcription initiation factor TFIID subunit 13 [K03127]
  129894037: uncharacterized protein LOC129894037 isoform X1 [K03136]
  129900812: uncharacterized protein LOC129900812 [K03137]
  129896094: transcription initiation factor IIF subunit alpha isoform X1 [K03138]
  129891106: transcription initiation factor IIF subunit beta-like [K03139; EC 5.6.2.-]
  129872564: uncharacterized protein LOC129872564 [K03139; EC 5.6.2.-]
  129875925: uncharacterized protein LOC129875925 [K03139; EC 5.6.2.-]
  129876304: general transcription and DNA repair factor IIH subunit TFB1-1-like [K03141]
  129902391: general transcription factor IIH subunit 2-like isoform X1 [K03142]
  129901313: general transcription and DNA repair factor IIH subunit TFB4 [K03143]
  129873289: general transcription and DNA repair factor IIH subunit TFB2 isoform X1 [K03144]
  129890081: general transcription and DNA repair factor IIH helicase subunit XPB1 isoform X1 [K10843; EC 5.6.2.4]
  129899600: general transcription and DNA repair factor IIH helicase subunit XPD isoform X1 [K10844; EC 5.6.2.3]
  129889923: general transcription and DNA repair factor IIH subunit TFB5 [K10845]
  129890074: cyclin-dependent kinase D-3-like [K02202; EC 2.7.11.22, 2.7.11.23]
  129903364: uncharacterized protein LOC129903364 [K10842]
  129879808: uncharacterized protein LOC129879808 [K10842]
  129886173: cyclin-H1-1-like isoform X1 [K06634]
  129904144: cyclin-H1-1-like isoform X1 [K06634]

This pathway is Basal transcription factors - Solanum dulcamara (climbing nightshade).
KEGG pathway sdul03022
Class: Genetic Information Processing > Transcription
